Organism: Streptococcus symci. Proteins placed by automatic annotation (unreviewed entries).

Sub-pathway: UMP from uracil
Step 1 of 1: uracil phosphoribosyltransferase (EC 2.4.2.9). Genes: upp (FJN11_02835, A0A501PDJ5)
  UMP + diphosphate = 5-phospho-alpha-D-ribose 1-diphosphate + uracil [RHEA:13017]

Sub-pathway: UMP from uridine
Step 1 of 1: uridine/cytidine kinase (EC 2.7.1.48). Genes: udk (FJN11_05070, A0A501P947)
  cytidine + ATP = CMP + ADP + H(+) [RHEA:24674]
  uridine + ATP = UMP + ADP + H(+) [RHEA:16825]

Pathway: UMP biosynthesis via salvage pathway (pyrimidine metabolism) in Streptococcus symci.
